Oxidative phosphorylation - Alistipes indistinctus
KEGG pathway ait00190
Organism: Alistipes indistinctus (Prokaryotes > Bacteria > Bacteroidota > Alistipes)
Projected from a reference pathway through KEGG orthologs, so not all of it need apply to this organism.
Class: Metabolism > Energy metabolism

Reactions:
* Succinate + Quinone => Fumarate + Hydroquinone. Quinone + Succinate <=> Hydroquinone + Fumarate (R02164, EC 1.3.5.1). Catalysed by succinate dehydrogenase flavoprotein subunit: AI2BBH_11160; succinate dehydrogenase iron-sulfur subunit: AI2BBH_11170; succinate dehydrogenase cytochrome b subunit: AI2BBH_11150.
* Ubiquinone + NADH + H+ => Ubiquinol + NAD+. Ubiquinone + NADH + H+ + 4 H+ <=> Ubiquinol + NAD+ + 4 H+ (R11945, EC 7.1.1.2). Catalysed by NADH-quinone oxidoreductase subunit A: nuoA (AI2BBH_02180); NADH-quinone oxidoreductase subunit B: nuoB (AI2BBH_02170); NADH-quinone oxidoreductase subunit H: nuoH (AI2BBH_02150); NADH-quinone oxidoreductase subunit I: nuoI (AI2BBH_02140); NADH-quinone oxidoreductase subunit J: AI2BBH_02130; NADH-quinone oxidoreductase subunit L: AI2BBH_02110; NADH-quinone oxidoreductase subunit M: AI2BBH_02100; NADH-quinone oxidoreductase subunit N: nuoN (AI2BBH_02090); NAD(P)H-quinone oxidoreductase subunit 4L: nuoK (AI2BBH_02120); NADH-quinone oxidoreductase subunit C/D: nuoC (AI2BBH_02160).

Other genes on the map:
* AI2BBH_21960: NADH dehydrogenase [K03885; EC 1.6.5.9]
* AI2BBH_22600: cytochrome d ubiquinol oxidase subunit I [K00425; EC 7.1.1.7]
* AI2BBH_22610: cytochrome D ubiquinol oxidase subunit II [K00426; EC 7.1.1.7]
* atpA (AI2BBH_05000): ATP synthase subunit alpha [K02111; EC 7.1.2.2, 7.2.2.1]
* atpD (AI2BBH_04930): ATP synthase subunit beta [K02112; EC 7.1.2.2, 7.2.2.1]
* atpG (AI2BBH_05010): ATP synthase gamma chain [K02115]
* atpH (AI2BBH_04990): ATP synthase subunit delta [K02113]
* AI2BBH_04940: hypothetical protein [K02114]
* atpB (AI2BBH_04960): ATP synthase subunit a [K02108]
* atpF (AI2BBH_04980): ATP synthase subunit b [K02109]
* atpE (AI2BBH_04970): ATP synthase subunit c [K02110]
* AI2BBH_22520: hypothetical protein [K02121]
* ppk (AI2BBH_17840): polyphosphate kinase [K00937; EC 2.7.4.1]

Modules complete in this genome:
* F-type ATPase, prokaryotes and chloroplasts (M00157)
